One subsystem of AGORA2 Peptostreptococcus russellii Calf135, a genome-scale metabolic model of Peptostreptococcus russellii Calf135, version 2.01: 6 reactions and 5 genes.
Reactions are grouped by the subsystem they have in other AGORA2 strains.

- H2O + N6-Acetyl-LL-2,6-diaminoheptanedioate <-> LL-2,6-Diaminoheptanedioate + Acetate in the cytoplasm. N-acetyl-L,L-diaminopimelate deacetylase (EC 3.5.1.47), encoded by BMY82_RS07610.
- LL-2,6-Diaminoheptanedioate <-> meso-2,6-Diaminoheptanedioate in the cytoplasm. diaminopimelate epimerase (EC 5.1.1.7), encoded by BMY82_RS07605.
- meso-2,6-Diaminoheptanedioate + H+ -> CO2 + L-lysine in the cytoplasm. diaminopimelate decarboxylase (EC 4.1.1.20), encoded by BMY82_RS07600.
- H+ + L-lysine -> 1,5-Diaminopentane + CO2 in the cytoplasm. lysine decarboxylase (EC 4.1.1.18), encoded by BMY82_RS07170.
- Acetyl-CoA + 2-Oxoglutarate + H2O -> CoA + H+ + Homocitrate in the cytoplasm. homocitrate synthase (EC 2.3.3.14), encoded by BMY82_RS05760.
- L-2-Amino-6-oxopimelate -> H2O + H+ + 2,3,4,5-Tetrahydrodipicolinate in the cytoplasm. L-2-Amino-6-oxopimelate conversion to 2,3,4,5-Tetrahydrodipicolinate (spontaneous), no gene assigned.

Subsystem: Lysine metabolism